EMBL GEMs Gilvimarinus agarilyticus JEA5: PHAs Metabolism
Organism: Gilvimarinus agarilyticus JEA5
10 reactions and 1 gene.
The model file names no subsystems; reactions are grouped by the subsystem or pathway that their identifiers have in BiGG, VMH, KEGG or MetaCyc, so a group may be only a fragment of its pathway.

1. 3 Hydroxyacyl ACPCoA Transacylase (3HAACOAT100)
   (R)-3-Hydroxydecanoyl-[acyl-carrier protein] + Coenzyme A <-> Acyl carrier protein + (R)-Hydroxydecanoyl-CoA  (cytosol)

2. 3 Hydroxyacyl ACPCoA Transacylase (3HAACOAT120)
   (R)-3-Hydroxydodecanoyl-[acyl-carrier protein] + Coenzyme A <-> Acyl carrier protein + (R)-3-Hydroxydodecanoyl-CoA  (cytosol)

3. 3 Hydroxyacyl ACPCoA Transacylase (3HAACOAT140)
   (R)-3-Hydroxytetradecanoyl-[acyl-carrier protein] + Coenzyme A <-> Acyl carrier protein + (R)-3-hydroxytetradecanoyl-coa  (cytosol)

4. 3 Hydroxyacyl ACPCoA Transacylase (3HAACOAT60)
   (R)-3-Hydroxyhexanoyl-[acyl-carrier protein] + Coenzyme A <-> Acyl carrier protein + (R)-Hydroxyhexanoyl-CoA  (cytosol)

5. 3 Hydroxyacyl ACPCoA Transacylase (3HAACOAT80)
   (R)-3-Hydroxyoctanoyl-[acyl-carrier protein] + Coenzyme A <-> Acyl carrier protein + (R)-Hydroxyoctanoyl-CoA  (cytosol)

6. 3R  3 Hydroxyacyl CoANADP oxidoreductase (RHACOAR80), EC 1.1.1.36
   3-Oxooctanoyl-CoA + H+ + Nicotinamide adenine dinucleotide phosphate - reduced <-> Nicotinamide adenine dinucleotide phosphate + (R)-Hydroxyoctanoyl-CoA  (cytosol)
   Genes: WP_041523174.1

7. 3R  3 Hydroxyacyl CoANADP oxidoreductase (RHACOAR60), EC 1.1.1.36
   3-Oxohexanoyl-CoA + H+ + Nicotinamide adenine dinucleotide phosphate - reduced <-> Nicotinamide adenine dinucleotide phosphate + (R)-Hydroxyhexanoyl-CoA  (cytosol)
   Genes: WP_041523174.1

8. 3R  3 Hydroxyacyl CoANADP oxidoreductase (RHACOAR140), EC 1.1.1.36
   3-Oxotetradecanoyl-CoA + H+ + Nicotinamide adenine dinucleotide phosphate - reduced <-> Nicotinamide adenine dinucleotide phosphate + (R)-3-hydroxytetradecanoyl-coa  (cytosol)
   Genes: WP_041523174.1

9. R  Hydroxyacyl CoANADP oxidoreductase (RHACOAR120)
   3-Oxododecanoyl-CoA + H+ + Nicotinamide adenine dinucleotide phosphate - reduced <-> Nicotinamide adenine dinucleotide phosphate + (R)-3-Hydroxydodecanoyl-CoA  (cytosol)
   Genes: WP_041523174.1

10. 3R  3 Hydroxyacyl CoANADP oxidoreductase (RHACOAR100), EC 1.1.1.36
   3-Oxodecanoyl-CoA + H+ + Nicotinamide adenine dinucleotide phosphate - reduced <-> Nicotinamide adenine dinucleotide phosphate + (R)-Hydroxydecanoyl-CoA  (cytosol)
   Genes: WP_041523174.1